Viral life cycle - HIV-1 - Pseudoalteromonas distincta
KEGG pathway pdv03250
Organism: Pseudoalteromonas distincta (Prokaryotes > Bacteria > other Gammaproteobacteria > Pseudoalteromonas)
Genes are placed on KEGG's reference pathway by orthology. The organism may not use every step.
Class: Genetic Information Processing > Information processing in viruses

Genes
  FFU37_11235: peptidyl-prolyl cis-trans isomerase [K03767; EC 5.2.1.8]
  FFU37_19690: peptidylprolyl isomerase [K03767; EC 5.2.1.8]
